Menaquinone biosynthesis in Petrocella atlantisensis

Class: Quinol/quinone metabolism. Proteins placed by automatic annotation (unreviewed entries).

Other members. Genes: PATL70BA_3104 (A0A3P7PG59), PATL70BA_2550 (A0A3P7PHR3)
